Clusters of the STRING functional association network
Organism: Prunus persica

Mixed, incl. Plant protein of unknown function, and Hydrophobic seed protein domain: PRUPE_8G063600, PRUPE_8G015000, PRUPE_8G199900, PRUPE_7G096200, PRUPE_7G095900, PRUPE_6G025300, PRUPE_6G241200, PRUPE_6G273900, PRUPE_6G273400, PRUPE_6G273200, PRUPE_6G274200, PRUPE_6G292600, PRUPE_5G175100, PRUPE_5G198800, PRUPE_5G171500, PRUPE_4G019300, PRUPE_4G142300, PRUPE_4G192900, PRUPE_4G237700, PRUPE_4G257600, PRUPE_3G147900, PRUPE_3G229900, PRUPE_2G139300, PRUPE_2G328200, PRUPE_1G152100, PRUPE_1G368000, PRUPE_1G453500, PRUPE_1G572300, PRUPE_7G256900, PRUPE_6G092800, PRUPE_6G045200, PRUPE_7G097100, PRUPE_5G073400, PRUPE_5G076900, PRUPE_5G068300, PRUPE_6G274000, PRUPE_4G137100, PRUPE_4G265100, PRUPE_6G218400, PRUPE_3G230000, PRUPE_2G139600, PRUPE_2G248600, PRUPE_2G141800, PRUPE_4G031500, PRUPE_3G229500, PRUPE_1G507700
Mostly uncharacterized, incl. Hydrophobic seed protein, and BURP domain: PRUPE_8G063600, PRUPE_6G273900, PRUPE_6G273200, PRUPE_6G274200, PRUPE_6G292600, PRUPE_5G175100, PRUPE_5G171500, PRUPE_4G019300, PRUPE_4G142300, PRUPE_4G192900, PRUPE_4G237700, PRUPE_4G257600, PRUPE_3G147900, PRUPE_3G229900, PRUPE_2G139300, PRUPE_1G152100, PRUPE_1G453500, PRUPE_6G045200, PRUPE_7G097100, PRUPE_5G073400, PRUPE_5G076900, PRUPE_5G068300, PRUPE_6G274000, PRUPE_4G137100, PRUPE_4G265100, PRUPE_6G218400, PRUPE_2G141800, PRUPE_4G031500
Mostly uncharacterized, incl. Hydrophobic seed protein, and Pentatricopeptide repeat-containing protein THA8L-like: PRUPE_6G273900, PRUPE_6G273200, PRUPE_6G274200, PRUPE_6G292600, PRUPE_5G175100, PRUPE_5G171500, PRUPE_4G019300, PRUPE_4G142300, PRUPE_4G237700, PRUPE_3G147900, PRUPE_3G229900, PRUPE_2G139300, PRUPE_1G152100, PRUPE_1G453500, PRUPE_7G097100, PRUPE_5G073400, PRUPE_5G068300, PRUPE_4G137100, PRUPE_4G265100, PRUPE_6G218400, PRUPE_2G141800, PRUPE_4G031500
Mostly uncharacterized, incl. Hydrophobic seed protein, and Pentatricopeptide repeat-containing protein THA8L-like: PRUPE_6G274200, PRUPE_5G175100, PRUPE_5G171500, PRUPE_4G019300, PRUPE_4G142300, PRUPE_4G237700, PRUPE_3G147900, PRUPE_3G229900, PRUPE_2G139300, PRUPE_1G152100, PRUPE_7G097100, PRUPE_5G073400, PRUPE_5G068300, PRUPE_4G137100, PRUPE_4G265100, PRUPE_2G141800, PRUPE_4G031500
Mixed, incl. Hydrophobic seed protein, and Pentatricopeptide repeat-containing protein THA8L-like: PRUPE_5G175100, PRUPE_5G171500, PRUPE_4G019300, PRUPE_4G237700, PRUPE_3G229900, PRUPE_2G139300, PRUPE_1G152100, PRUPE_7G097100, PRUPE_5G073400, PRUPE_4G137100, PRUPE_4G265100, PRUPE_4G031500
Hydrophobic seed protein, and D-mannose binding lectin: PRUPE_4G019300, PRUPE_3G229900, PRUPE_2G139300, PRUPE_5G073400, PRUPE_4G031500
Mixed, incl. Non-specific lipid-transfer protein type 2, and NFD6/NOXY2-like: PRUPE_6G274200, PRUPE_4G142300, PRUPE_3G147900, PRUPE_5G068300, PRUPE_2G141800
Mixed, incl. BURP domain-containing protein, and Divergent subfamily of APPLE domains: PRUPE_8G063600, PRUPE_4G192900, PRUPE_4G257600, PRUPE_6G045200, PRUPE_5G076900, PRUPE_6G274000
Mixed, incl. Interactor of constitutive active ROPs, and Wound-induced protein: PRUPE_7G096200, PRUPE_7G095900, PRUPE_6G241200, PRUPE_5G198800, PRUPE_1G368000, PRUPE_1G572300, PRUPE_7G256900, PRUPE_6G092800, PRUPE_3G230000, PRUPE_2G139600, PRUPE_3G229500, PRUPE_1G507700
Mixed, incl. Interactor of constitutive active ROPs, and Filament-like plant protein: PRUPE_7G096200, PRUPE_5G198800, PRUPE_1G368000, PRUPE_6G092800, PRUPE_2G139600, PRUPE_3G229500, PRUPE_1G507700
Mixed, incl. Interactor of constitutive active ROPs, and Wound-induced protein: PRUPE_7G095900, PRUPE_6G241200, PRUPE_1G572300, PRUPE_7G256900, PRUPE_3G230000
Mixed, incl. Platelet calcium homeostasis, and Plant protein of unknown function: PRUPE_6G359100, PRUPE_2G225300, PRUPE_1G072200, PRUPE_6G273800, PRUPE_2G074000, PRUPE_3G020400
Mixed, incl. Plant protein of unknown function, and Plant non-specific lipid-transfer protein/Par allergen: PRUPE_8G108100, PRUPE_7G114600, PRUPE_7G207800, PRUPE_6G041600, PRUPE_6G129600, PRUPE_6G311200, PRUPE_6G338700, PRUPE_5G141700, PRUPE_5G119200, PRUPE_5G205600, PRUPE_5G220600, PRUPE_4G013200, PRUPE_4G058500, PRUPE_4G161200, PRUPE_4G178500, PRUPE_4G231200, PRUPE_3G107100, PRUPE_3G141700, PRUPE_3G141900, PRUPE_3G254700, PRUPE_2G158600, PRUPE_1G046000, PRUPE_1G029800, PRUPE_1G064200, PRUPE_1G474700, PRUPE_3G136500, PRUPE_8G203300, PRUPE_7G208100, PRUPE_7G037400, PRUPE_6G311800, PRUPE_6G194000, PRUPE_6G354600, PRUPE_7G207700, PRUPE_7G207900, PRUPE_7G209100, PRUPE_1G076200, PRUPE_3G303500, PRUPE_2G314400, PRUPE_1G274600, PRUPE_1G486100, PRUPE_3G193500, PRUPE_1G477900, PRUPE_1G446200, PRUPE_1G014600
Mixed, incl. Plant protein of unknown function, and Plant non-specific lipid-transfer protein/Par allergen: PRUPE_8G108100, PRUPE_7G114600, PRUPE_7G207800, PRUPE_6G041600, PRUPE_6G129600, PRUPE_6G311200, PRUPE_6G338700, PRUPE_5G141700, PRUPE_5G119200, PRUPE_5G205600, PRUPE_5G220600, PRUPE_4G013200, PRUPE_4G058500, PRUPE_4G161200, PRUPE_4G178500, PRUPE_4G231200, PRUPE_3G141700, PRUPE_3G254700, PRUPE_2G158600, PRUPE_1G046000, PRUPE_1G029800, PRUPE_1G064200, PRUPE_3G136500, PRUPE_7G208100, PRUPE_7G037400, PRUPE_6G194000, PRUPE_6G354600, PRUPE_7G207700, PRUPE_7G207900, PRUPE_7G209100, PRUPE_1G076200, PRUPE_3G303500, PRUPE_2G314400, PRUPE_1G274600, PRUPE_1G486100, PRUPE_3G193500, PRUPE_1G446200
Mixed, incl. Plant protein of unknown function, and Protein BIC: PRUPE_7G114600, PRUPE_7G207800, PRUPE_6G129600, PRUPE_6G338700, PRUPE_5G141700, PRUPE_5G119200, PRUPE_4G013200, PRUPE_4G058500, PRUPE_4G178500, PRUPE_4G231200, PRUPE_2G158600, PRUPE_1G029800, PRUPE_1G064200, PRUPE_3G136500, PRUPE_7G037400, PRUPE_6G354600, PRUPE_7G207900, PRUPE_7G209100, PRUPE_1G076200, PRUPE_3G303500, PRUPE_2G314400, PRUPE_1G486100, PRUPE_3G193500
Mixed, incl. Plant non-specific lipid-transfer protein/Par allergen, and Heavy metal-associated isoprenylated plant protein 16/46: PRUPE_7G207800, PRUPE_5G119200, PRUPE_4G013200, PRUPE_4G178500, PRUPE_4G231200, PRUPE_2G158600, PRUPE_1G029800, PRUPE_1G064200, PRUPE_7G207900, PRUPE_1G076200, PRUPE_3G303500, PRUPE_2G314400, PRUPE_3G193500
Mixed, incl. Heavy metal-associated isoprenylated plant protein 16/46, and Plant protein of unknown function: PRUPE_7G207800, PRUPE_4G231200, PRUPE_1G064200, PRUPE_1G076200, PRUPE_3G303500, PRUPE_3G193500
Mixed, incl. Protein BIC, and Alkane catabolic process: PRUPE_7G114600, PRUPE_6G129600, PRUPE_6G338700, PRUPE_5G141700, PRUPE_4G058500, PRUPE_3G136500, PRUPE_7G037400, PRUPE_6G354600, PRUPE_7G209100, PRUPE_1G486100
Mixed, incl. Alkane catabolic process, and Domain of unknown function DUF4408: PRUPE_7G114600, PRUPE_6G338700, PRUPE_5G141700, PRUPE_7G209100, PRUPE_1G486100
Mixed, incl. Protein JASON, and Cotton fibre expressed protein: PRUPE_6G311200, PRUPE_5G205600, PRUPE_5G220600, PRUPE_3G254700, PRUPE_1G046000, PRUPE_7G207700, PRUPE_1G446200
Mixed, incl. Methylthiotransferase, and FeS cluster biogenesis: PRUPE_5G206900, PRUPE_3G000100, PRUPE_5G046500, PRUPE_7G162800, PRUPE_4G144100
Mixed, incl. Cyclin-dependent kinase inhibitor, and Transcription factor IBH1-like, bHLH domain: PRUPE_3G141900, PRUPE_1G474700, PRUPE_8G203300, PRUPE_6G311800, PRUPE_1G014600
Mixed, incl. Metallothionein, and Negative regulation of organ growth: PRUPE_6G011500, PRUPE_5G030900, PRUPE_4G039400, PRUPE_3G002400, PRUPE_1G082700, PRUPE_6G217500, PRUPE_4G168200, PRUPE_2G235300, PRUPE_1G464700, mt1
Mixed, incl. Metallothionein, and Negative regulation of organ growth: PRUPE_5G030900, PRUPE_4G039400, PRUPE_4G168200, PRUPE_2G235300, mt1
Mostly uncharacterized, incl. Plant protein of unknown function, and KIP1-like protein: PRUPE_8G021100, PRUPE_8G176200, PRUPE_8G236300, PRUPE_7G090000, PRUPE_7G150500, PRUPE_7G149800, PRUPE_7G150000, PRUPE_6G131100, PRUPE_6G112400, PRUPE_6G291400, PRUPE_6G364200, PRUPE_4G005100, PRUPE_4G012500, PRUPE_4G102100, PRUPE_3G110200, PRUPE_3G136400, PRUPE_3G235600, PRUPE_3G237100, PRUPE_2G082700, PRUPE_2G124800, PRUPE_2G170800, PRUPE_2G173400, PRUPE_2G320300, PRUPE_1G133400, PRUPE_1G253700, PRUPE_1G315300, PRUPE_1G477700, PRUPE_1G516800, PRUPE_1G477500, PRUPE_8G063100, PRUPE_7G146200, PRUPE_7G096100, PRUPE_8G175700, PRUPE_6G176600, PRUPE_8G175000, PRUPE_6G201900, PRUPE_4G212500, PRUPE_5G210000, PRUPE_3G060500, PRUPE_5G009000, PRUPE_2G279900, PRUPE_1G368100, PRUPE_3G293900, PRUPE_2G140600, PRUPE_1G013700, PRUPE_1G284100, PRUPE_1G514400, PRUPE_1G494000, PRUPE_1G280100, PRUPE_1G499600
Mixed, incl. PGG domain, and Plant protein of unknown function: PRUPE_8G021100, PRUPE_8G176200, PRUPE_7G090000, PRUPE_7G150500, PRUPE_7G149800, PRUPE_7G150000, PRUPE_6G131100, PRUPE_6G112400, PRUPE_6G291400, PRUPE_6G364200, PRUPE_4G012500, PRUPE_4G102100, PRUPE_3G110200, PRUPE_3G136400, PRUPE_3G235600, PRUPE_3G237100, PRUPE_2G082700, PRUPE_2G320300, PRUPE_1G253700, PRUPE_8G063100, PRUPE_7G146200, PRUPE_7G096100, PRUPE_6G176600, PRUPE_8G175000, PRUPE_5G210000, PRUPE_3G060500, PRUPE_5G009000, PRUPE_2G279900, PRUPE_1G368100, PRUPE_3G293900, PRUPE_1G013700, PRUPE_1G284100, PRUPE_1G514400, PRUPE_1G280100, PRUPE_1G499600
Mixed, incl. PGG domain, and Kelch motif: PRUPE_8G021100, PRUPE_7G090000, PRUPE_7G150500, PRUPE_7G149800, PRUPE_7G150000, PRUPE_6G131100, PRUPE_6G364200, PRUPE_4G012500, PRUPE_4G102100, PRUPE_3G110200, PRUPE_3G235600, PRUPE_3G237100, PRUPE_2G082700, PRUPE_8G063100, PRUPE_7G146200, PRUPE_6G176600, PRUPE_5G210000, PRUPE_3G060500, PRUPE_5G009000, PRUPE_2G279900, PRUPE_3G293900, PRUPE_1G284100, PRUPE_1G514400, PRUPE_1G280100, PRUPE_1G499600
Mixed, incl. Plant protein of unknown function, and PGG domain: PRUPE_8G021100, PRUPE_7G150500, PRUPE_7G149800, PRUPE_7G150000, PRUPE_6G364200, PRUPE_4G012500, PRUPE_3G110200, PRUPE_3G235600, PRUPE_2G082700, PRUPE_8G063100, PRUPE_7G146200, PRUPE_6G176600, PRUPE_3G060500, PRUPE_2G279900, PRUPE_3G293900, PRUPE_1G514400, PRUPE_1G499600
Mostly uncharacterized, incl. Cotton fibre expressed protein, and PADRE domain: PRUPE_8G021100, PRUPE_7G150000, PRUPE_4G012500, PRUPE_3G110200, PRUPE_3G235600, PRUPE_7G146200, PRUPE_6G176600, PRUPE_3G060500, PRUPE_3G293900, PRUPE_1G514400, PRUPE_1G499600
Mixed, incl. Cotton fibre expressed protein, and PADRE domain: PRUPE_7G146200, PRUPE_6G176600, PRUPE_3G060500, PRUPE_3G293900, PRUPE_1G514400
Peptidyl-tRNA hydrolase, and 2,3-cyclic-nucleotide 3-phosphodiesterase: PRUPE_8G219300, PRUPE_6G004600, PRUPE_5G218900, PRUPE_6G318900, PRUPE_3G143700, PRUPE_1G454900
Mixed, incl. Kelch motif, and Microtubule binding protein 2C: PRUPE_7G090000, PRUPE_6G131100, PRUPE_3G237100, PRUPE_5G210000, PRUPE_5G009000, PRUPE_1G280100
Mixed, incl. Protein SOSEKI, magnoliopsida, and Flowering: PRUPE_8G176200, PRUPE_6G112400, PRUPE_3G136400, PRUPE_2G320300, PRUPE_1G253700, PRUPE_1G368100, PRUPE_1G013700
Mixed, incl. KIP1-like protein, and Condensed nuclear chromosome: PRUPE_8G236300, PRUPE_4G005100, PRUPE_2G124800, PRUPE_2G170800, PRUPE_2G173400, PRUPE_1G133400, PRUPE_1G315300, PRUPE_1G477700, PRUPE_1G516800, PRUPE_1G477500, PRUPE_8G175700, PRUPE_6G201900
Mixed, incl. KIP1-like protein, and Protein BPS1, chloroplastic: PRUPE_8G236300, PRUPE_4G005100, PRUPE_2G173400, PRUPE_1G477500, PRUPE_8G175700
Mostly uncharacterized, incl. PORR family, and Thioredoxin-like fold domain-containing protein MRL7/MRL7L: PRUPE_8G066300, PRUPE_6G279700, PRUPE_5G160200, PRUPE_4G244100, PRUPE_3G070400, PRUPE_3G093600, PRUPE_2G189000, PRUPE_2G291500, PRUPE_1G176800, PRUPE_1G241400, PRUPE_1G285100, PRUPE_7G101300, PRUPE_6G028300, PRUPE_7G270500, PRUPE_6G029700, PRUPE_6G099400, PRUPE_3G021400, PRUPE_4G052900, PRUPE_4G164700, PRUPE_1G322100, PRUPE_1G433700, PRUPE_1G420000
Mostly uncharacterized, incl. Thioredoxin-like fold domain-containing protein MRL7/MRL7L, and Fasciclin domain: PRUPE_6G279700, PRUPE_4G244100, PRUPE_3G093600, PRUPE_2G291500, PRUPE_1G241400, PRUPE_1G285100, PRUPE_7G101300, PRUPE_6G028300, PRUPE_7G270500, PRUPE_6G029700, PRUPE_3G021400, PRUPE_1G322100, PRUPE_1G433700, PRUPE_1G420000
Mixed, incl. Thioredoxin-like fold domain-containing protein MRL7/MRL7L, and Fasciclin domain: PRUPE_4G244100, PRUPE_2G291500, PRUPE_7G101300, PRUPE_7G270500, PRUPE_1G433700
Mixed, incl. Phytosulfokine, and Sieve element occlusion N-terminus: PRUPE_3G093600, PRUPE_1G241400, PRUPE_6G028300, PRUPE_6G029700, PRUPE_3G021400, PRUPE_1G420000
tRNA wobble uridine modification, and Synthesis of diphthamide-EEF2: PRUPE_8G113200, PRUPE_6G350500, PRUPE_5G157200, PRUPE_5G171000, PRUPE_4G138900, PRUPE_4G280000, PRUPE_3G237200, PRUPE_2G221200, PRUPE_1G027200, NCS6, PRUPE_8G253400, PRUPE_7G092600, PRUPE_7G060900, PRUPE_8G112600, PRUPE_1G080200, PRUPE_6G206700, PRUPE_5G157100, PRUPE_4G141700, PRUPE_1G076500, PRUPE_3G142900, PRUPE_2G231100, PRUPE_1G367100, PRUPE_1G561000, PRUPE_1G317200, PRUPE_1G285000
